L-homocysteine biosynthesis in Pararobbsia alpina

Class: Amino-acid biosynthesis. Proteins placed by automatic annotation (unreviewed entries).

Sub-pathway: L-homocysteine from S-adenosyl-L-homocysteine
Step 1 of 1: adenosylhomocysteinase (EC 3.13.2.1). Genes: ahcY (LMG28138_00718, A0A6S7CFK5)
  S-adenosyl-L-homocysteine + H2O = L-homocysteine + adenosine [RHEA:21708]
